# Ribosome - Hydrogenophaga pseudoflava
KEGG pathway hpse03010
Organism: Hydrogenophaga pseudoflava (Prokaryotes > Bacteria > Betaproteobacteria > Hydrogenophaga)
Derived from the reference map by orthology, which does not show that the pathway is active here.
Class: Genetic Information Processing > Translation

[Genes]
* HPF_15560: 16S ribosomal RNA [K01977]
* HPF_21275: 16S ribosomal RNA [K01977]
* HPF_15545: 23S ribosomal RNA [K01980]
* HPF_21260: 23S ribosomal RNA [K01980]
* HPF_15540: 5S ribosomal RNA [K01985]
* HPF_21255: 5S ribosomal RNA [K01985]
* rpsA2 (HPF_17230): 30S ribosomal protein S1 [K02945]
* rpsB (HPF_10370): 30S ribosomal protein S2 [K02967]
* rpsC (HPF_02070): 30S ribosomal protein S3 [K02982]
* rpsD (HPF_03065): 30S ribosomal protein S4 [K02986]
* rpsE (HPF_03025): 30S ribosomal protein S5 [K02988]
* rpsF (HPF_09930): 30S ribosomal protein S6 [K02990]
* rpsG (HPF_02020): 30S ribosomal protein S7 [K02992]
* rpsH (HPF_03010): 30S ribosomal protein S8 [K02994]
* rpsI (HPF_20875): 30S ribosomal protein S9 [K02996]
* rpsJ (HPF_02035): 30S ribosomal protein S10 [K02946]
* rpsK (HPF_03060): 30S ribosomal protein S11 [K02948]
* rpsL (HPF_02015): 30S ribosomal protein S12 [K02950]
* rpsM (HPF_03055): 30S ribosomal protein S13 [K02952]
* rpsN (HPF_03005): 30S ribosomal protein S14 [K02954]
* rpsO (HPF_07465): 30S ribosomal protein S15 [K02956]
* rpsP (HPF_17990): 30S ribosomal protein S16 [K02959]
* rpsQ (HPF_02085): 30S ribosomal protein S17 [K02961]
* rpsR (HPF_09940): 30S ribosomal protein S18 [K02963]
* rpsS (HPF_02060): 30S ribosomal protein S19 [K02965]
* rpsT (HPF_07100): 30S ribosomal protein S20 [K02968]
* rpsU (HPF_18310): 30S ribosomal protein S21 [K02970]
* rplA (HPF_21535): 50S ribosomal protein L1 [K02863]
* rplB (HPF_02055): 50S ribosomal protein L2 [K02886]
* rplC (HPF_02040): 50S ribosomal protein L3 [K02906]
* rplD (HPF_02045): 50S ribosomal protein L4 [K02926]
* rplE (HPF_03000): 50S ribosomal protein L5 [K02931]
* rplF (HPF_03015): 50S ribosomal protein L6 [K02933]
* rplI (HPF_09945): 50S ribosomal protein L9 [K02939]
* rplJ (HPF_21530): 50S ribosomal protein L10 [K02864]
* rplK (HPF_21540): 50S ribosomal protein L11 [K02867]
* rplL (HPF_21525): 50S ribosomal protein L7/L12 [K02935]
* rplM (HPF_20880): 50S ribosomal protein L13 [K02871]
* rplN (HPF_02990): 50S ribosomal protein L14 [K02874]
* rplO (HPF_03035): 50S ribosomal protein L15 [K02876]
* rplP (HPF_02075): 50S ribosomal protein L16 [K02878]
* rplQ (HPF_03075): 50S ribosomal protein L17 [K02879]
* rplR (HPF_03020): 50S ribosomal protein L18 [K02881]
* rplS (HPF_17975): 50S ribosomal protein L19 [K02884]
* rplT (HPF_14875): 50S ribosomal protein L20 [K02887]
* rplU (HPF_19510): 50S ribosomal protein L21 [K02888]
* rplV (HPF_02065): 50S ribosomal protein L22 [K02890]
* rplW (HPF_02050): 50S ribosomal protein L23 [K02892]
* rplX (HPF_02995): 50S ribosomal protein L24 [K02895]
* rplY (HPF_06555): 50S ribosomal protein L25 [K02897]
* rpmA (HPF_19505): 50S ribosomal protein L27 [K02899]
* rpmB (HPF_19000): 50S ribosomal protein L28 [K02902]
* rpmC (HPF_02080): 50S ribosomal protein L29 [K02904]
* rpmD (HPF_03030): 50S ribosomal protein L30 [K02907]
* rpmE2 (HPF_14360): 50S ribosomal protein L31 type B [K02909]
* rpmF (HPF_18725): 50S ribosomal protein L32 [K02911]
* rpmG (HPF_19005): 50S ribosomal protein L33 [K02913]
* rpmH (HPF_23195): 50S ribosomal protein L34 [K02914]
* rpmI (HPF_14880): 50S ribosomal protein L35 [K02916]
* rpmJ (HPF_03050): 50S ribosomal protein L36 [K02919]
